D-alanine biosynthesis in Flagellimonas hymeniacidonis

Class: Amino-acid biosynthesis. Proteins placed by automatic annotation (unreviewed entries).

Sub-pathway: D-alanine from L-alanine
Step 1 of 1: alanine racemase (EC 5.1.1.1). Genes: alr (FVB32_05735, A0A5C8V9B3)
  L-alanine = D-alanine [RHEA:20249]
